A KEGG organism pathway
Organism: Aquisalimonas sp. 2447 (Prokaryotes > Bacteria > other Gammaproteobacteria > Aquisalimonas)
Derived from the reference map by orthology, which does not show that the pathway is active here.

[Genes]
  rpoB (HC341_15115): DNA-directed RNA polymerase subunit beta [K03043; EC 2.7.7.6]
  rpoC (HC341_15110): DNA-directed RNA polymerase subunit beta' [K03046; EC 2.7.7.6]
  rpoA (HC341_14955): DNA-directed RNA polymerase subunit alpha [K03040; EC 2.7.7.6]
  rpoZ (HC341_01130): DNA-directed RNA polymerase subunit omega [K03060; EC 2.7.7.6]

This pathway is RNA polymerase - Aquisalimonas sp. 2447.
KEGG pathway nax03020
Class: Genetic Information Processing > Transcription
